MapMan bin: Phytohormone action > brassinosteroid > biosynthesis > steroid 5-alpha-reductase (DET2)
Species: Calamus simplicifolius
Database: MapMan bin assignment (PLAZA 5.0)
Identifier: 11.3.1.3
Parent bin: Phytohormone action > brassinosteroid > biosynthesis

Genes assigned to this bin (1):
- CALSI_Maker00013866
